Organism: Mycolicibacterium diernhoferi. Proteins placed by automatic annotation (unreviewed entries).

Sub-pathway: sn-glycerol 3-phosphate from glycerol
Step 1 of 1: glycerol kinase (EC 2.7.1.30). Genes: glpK (CRI78_10325, A0A1Q4HET4)
  glycerol + ATP = sn-glycerol 3-phosphate + ADP + H(+) [RHEA:21644]

Pathway: glycerol degradation via glycerol kinase pathway (polyol metabolism) in Mycolicibacterium diernhoferi.
